MapMan bin: Protein biosynthesis > translation elongation > eEF2 mRNA-translocation factor activity > regulatory eEF2 diphthamide-modification > diphthamide biosynthesis protein (DPH2)
Species: Cenchrus purpureus
Database: MapMan bin assignment (PLAZA 5.0)
Identifier: 17.5.2.2.2
Parent bin: Protein biosynthesis > translation elongation > eEF2 mRNA-translocation factor activity > regulatory eEF2 diphthamide-modification

Genes assigned to this bin (3):
- GWHGAORA012256
- GWHGAORA037237
- GWHGAORA065296
